Organism: Setaria italica
Source: MapMan bin assignment (PLAZA 5.0)

Genes assigned to this bin (4):
Seita.3G185800, Seita.5G412600, Seita.9G023700, Seita.J030900

MapMan bin: Protein homeostasis > protein quality control > ER Quality Control (ERQC) machinery > calnexin/calreticulin chaperone system > CNX-CRT cycle > lectin chaperone (CRT)
Identifier: 19.1.1.1.1.2
Parent bin: Protein homeostasis > protein quality control > ER Quality Control (ERQC) machinery > calnexin/calreticulin chaperone system > CNX-CRT cycle
